Regulon: Bostr.0556s0185 targets
Species: Boechera stricta
Database: PlantRegMap
Method: promoter motif matches that lie in conserved elements or pass the FunTFBS conservation filter

Targets with a functional binding site (FunTFBS) (22):
Bostr.20505s0031, Bostr.13129s0435, Bostr.7867s0813, Bostr.5022s0036, Bostr.1460s0089, Bostr.11568s0044, Bostr.7365s0058, Bostr.19424s0642, Bostr.1460s0076, Bostr.20129s0227, Bostr.19424s0592, Bostr.2902s0044, Bostr.26527s0239, Bostr.0697s0046, Bostr.22252s0058, Bostr.1460s0074, Bostr.18473s0353, Bostr.12659s0034, Bostr.13671s0058, Bostr.13129s0424, Bostr.8819s0125, Bostr.9345s0047

Targets with a motif in a conserved element (55):
Bostr.23794s0813 Bostr.3148s0115 Bostr.0556s0537 Bostr.26833s0358 Bostr.20055s0098 Bostr.20903s0181 Bostr.23794s0523 Bostr.29827s0161 Bostr.2021s0028 Bostr.26833s0609 Bostr.3640s0083 Bostr.28625s0057 Bostr.26675s0247 Bostr.13083s0037 Bostr.28625s0052 Bostr.25219s0295 Bostr.26833s0356 Bostr.0556s0551 Bostr.25993s0122 Bostr.7867s1337 Bostr.26833s0573 Bostr.30275s0095 Bostr.0556s0351 Bostr.19424s0910 Bostr.29223s0123
Bostr.26833s0399 Bostr.11793s0122 Bostr.2570s0098 Bostr.10273s0480 Bostr.20505s0007 Bostr.3640s0021 Bostr.26326s0126 Bostr.6251s0054 Bostr.25993s0500 Bostr.20129s0438 Bostr.7867s1011 Bostr.29827s0214 Bostr.19424s0733 Bostr.5022s0005 Bostr.5325s0127 Bostr.9345s0049 Bostr.25993s0257 Bostr.25993s0123 Bostr.26675s0040 Bostr.25993s0539 Bostr.3359s0036 Bostr.24513s0040 Bostr.26959s0016 Bostr.5022s0052 Bostr.24513s0140
Bostr.12659s0398 Bostr.19424s0193 Bostr.2902s0113 Bostr.24513s0071 Bostr.23794s0166
